KEGG_20S_PROTEASOME_SUBUNIT_BETA_4
Populus trichocarpa, PlantGSEA

20S proteasome subunit beta 4

Genes (2):
Potri.010G084800, Potri.008G155500
